Urea cycle in Paenibacillus rhizovicinus

Class: Nitrogen metabolism. Proteins placed by automatic annotation (unreviewed entries).

Sub-pathway: L-ornithine and urea from L-arginine
Step 1 of 1: arginase (EC 3.5.3.1). Genes: rocF (GZH47_30075, A0A6C0P8A0)
  L-arginine + H2O = urea + L-ornithine [RHEA:20569]
